EMBL GEMs Streptomyces acidiscabies 84 104: Cell Envelope Biosynthesis
Organism: Streptomyces acidiscabies 84 104
120 reactions and 63 genes.
The model file names no subsystems; reactions are grouped by the subsystem or pathway that their identifiers have in BiGG, VMH, KEGG or MetaCyc, so a group may be only a fragment of its pathway.

1. 3-oxoacyl-[acyl-carrier-protein] reductase (n-C4:0), EC 1.1.1.100
   Acetoacetyl-ACP + H+ + NADPH ⇌ (3R)-3-Hydroxyacyl-[acyl-carrier protein] + NADP+  (cytosol)
   Genes: fabG [WP_010358227_1] or fabG [WP_010359927_1] or WP_078481389.1

2. 3-hydroxyacyl-[acyl-carrier-protein] dehydratase (n-C4:0), EC 4.2.1.58
   (3R)-3-Hydroxyacyl-[acyl-carrier protein] → But-2-enoyl-[acyl-carrier protein] + H2O  (cytosol)

3. Enoyl-[acyl-carrier-protein] reductase (NADH) (n-C4:0), EC 2.3.1.-
   But-2-enoyl-[acyl-carrier protein] + H+ + NADH → Butyryl-ACP (n-C4:0ACP) + NAD+  (cytosol)
   Genes: WP_010352203.1

4. 3-oxoacyl-[acyl-carrier-protein] synthase (n-C6:0), EC 2.3.1.86
   Butyryl-ACP (n-C4:0ACP) + H+ + Malonyl-[acyl-carrier protein] → 3-Oxohexanoyl-[acyl-carrier protein] + Acyl carrier protein + CO2  (cytosol)
   Genes: ACSCB5_RS00010 [WP_010352677_1] or ACSCB5_RS47395 [WP_010352885_1] or fabF [WP_010354716_1]

5. 3-oxoacyl-[acyl-carrier-protein] reductase (n-C6:0), EC 2.3.1.86
   3-Oxohexanoyl-[acyl-carrier protein] + H+ + NADPH ⇌ (R)-3-Hydroxyhexanoyl-[acyl-carrier protein] + NADP+  (cytosol)
   Genes: fabG [WP_010358227_1] or fabG [WP_010359927_1] or WP_078481389.1

6. 3-hydroxyacyl-[acyl-carrier-protein] dehydratase (n-C6:0), EC 4.2.1.59
   (R)-3-Hydroxyhexanoyl-[acyl-carrier protein] → H2O + Trans-Hex-2-enoyl-[acyl-carrier protein]  (cytosol)

7. Enoyl-[acyl-carrier-protein] reductase (NADH) (n-C6:0), EC 2.3.1.-
   H+ + NADH + Trans-Hex-2-enoyl-[acyl-carrier protein] → Hexanoyl-ACP (n-C6:0ACP) + NAD+  (cytosol)
   Genes: WP_010352203.1

8. 3-oxoacyl-[acyl-carrier-protein] synthase (n-C8:0), EC 2.3.1.86
   H+ + Hexanoyl-ACP (n-C6:0ACP) + Malonyl-[acyl-carrier protein] → 3-Oxooctanoyl-[acyl-carrier protein] + Acyl carrier protein + CO2  (cytosol)
   Genes: ACSCB5_RS00010 [WP_010352677_1] or ACSCB5_RS47395 [WP_010352885_1] or fabF [WP_010354716_1]

9. 3-oxoacyl-[acyl-carrier-protein] reductase (n-C8:0), EC 2.3.1.86
   3-Oxooctanoyl-[acyl-carrier protein] + H+ + NADPH ⇌ (R)-3-Hydroxyoctanoyl-[acyl-carrier protein] + NADP+  (cytosol)
   Genes: fabG [WP_010358227_1] or fabG [WP_010359927_1] or WP_078481389.1

10. 3-hydroxyacyl-[acyl-carrier-protein] dehydratase (n-C8:0), EC 4.2.1.59
   (R)-3-Hydroxyoctanoyl-[acyl-carrier protein] → H2O + Trans-Oct-2-enoyl-[acyl-carrier protein]  (cytosol)

11. Enoyl-[acyl-carrier-protein] reductase (NADH) (n-C8:0), EC 2.3.1.-
   H+ + NADH + Trans-Oct-2-enoyl-[acyl-carrier protein] → NAD+ + Octanoyl-ACP (n-C8:0ACP)  (cytosol)
   Genes: WP_010352203.1

12. 3-oxoacyl-[acyl-carrier-protein] synthase (n-C10:0), EC 2.3.1.86
   H+ + Malonyl-[acyl-carrier protein] + Octanoyl-ACP (n-C8:0ACP) → 3-Oxodecanoyl-[acyl-carrier protein] + Acyl carrier protein + CO2  (cytosol)
   Genes: ACSCB5_RS00010 [WP_010352677_1] or ACSCB5_RS47395 [WP_010352885_1] or fabF [WP_010354716_1]

13. 3-oxoacyl-[acyl-carrier-protein] reductase (n-C10:0), EC 2.3.1.86
   3-Oxodecanoyl-[acyl-carrier protein] + H+ + NADPH ⇌ (R)-3-Hydroxydecanoyl-[acyl-carrier protein] + NADP+  (cytosol)
   Genes: fabG [WP_010358227_1] or fabG [WP_010359927_1] or WP_078481389.1

14. 3-hydroxyacyl-[acyl-carrier-protein] dehydratase (n-C10:0), EC 4.2.1.59
   (R)-3-Hydroxydecanoyl-[acyl-carrier protein] → H2O + Trans-Dec-2-enoyl-[acyl-carrier protein]  (cytosol)

15. Enoyl-[acyl-carrier-protein] reductase (NADH) (n-C10:0), EC 2.3.1.-
   H+ + NADH + Trans-Dec-2-enoyl-[acyl-carrier protein] → Decanoyl-ACP (n-C10:0ACP) + NAD+  (cytosol)
   Genes: WP_010352203.1

16. 3-oxoacyl-[acyl-carrier-protein] synthase (n-C12:0), EC 2.3.1.86
   Decanoyl-ACP (n-C10:0ACP) + H+ + Malonyl-[acyl-carrier protein] → 3-Oxododecanoyl-[acyl-carrier protein] + Acyl carrier protein + CO2  (cytosol)
   Genes: ACSCB5_RS00010 [WP_010352677_1] or ACSCB5_RS47395 [WP_010352885_1] or fabF [WP_010354716_1]

17. 3-oxoacyl-[acyl-carrier-protein] reductase (n-C12:0), EC 2.3.1.86
   3-Oxododecanoyl-[acyl-carrier protein] + H+ + NADPH ⇌ (R)-3-Hydroxydodecanoyl-[acyl-carrier protein] + NADP+  (cytosol)
   Genes: fabG [WP_010358227_1] or fabG [WP_010359927_1] or WP_078481389.1

18. 3-hydroxyacyl-[acyl-carrier-protein] dehydratase (n-C12:0), EC 4.2.1.59
   (R)-3-Hydroxydodecanoyl-[acyl-carrier protein] → H2O + Trans-Dodec-2-enoyl-[acyl-carrier protein]  (cytosol)

19. Enoyl-[acyl-carrier-protein] reductase (NADH) (n-C12:0), EC 2.3.1.-
   H+ + NADH + Trans-Dodec-2-enoyl-[acyl-carrier protein] → Dodecanoyl-ACP (n-C12:0ACP) + NAD+  (cytosol)
   Genes: WP_010352203.1

20. 3-oxoacyl-[acyl-carrier-protein] synthase (n-C14:0), EC 2.3.1.86
   Dodecanoyl-ACP (n-C12:0ACP) + H+ + Malonyl-[acyl-carrier protein] → 3-Oxotetradecanoyl-[acyl-carrier protein] + Acyl carrier protein + CO2  (cytosol)
   Genes: ACSCB5_RS00010 [WP_010352677_1] or ACSCB5_RS47395 [WP_010352885_1] or fabF [WP_010354716_1]

21. 3-oxoacyl-[acyl-carrier-protein] reductase (n-C14:0), EC 2.3.1.86
   3-Oxotetradecanoyl-[acyl-carrier protein] + H+ + NADPH ⇌ (R)-3-Hydroxytetradecanoyl-[acyl-carrier protein] + NADP+  (cytosol)
   Genes: fabG [WP_010358227_1] or fabG [WP_010359927_1] or WP_078481389.1

22. 3-hydroxyacyl-[acyl-carrier-protein] dehydratase (n-C14:0), EC 4.2.1.59
   (R)-3-Hydroxytetradecanoyl-[acyl-carrier protein] → H2O + Trans-Tetradec-2-enoyl-[acyl-carrier protein]  (cytosol)

23. Enoyl-[acyl-carrier-protein] reductase (NADH) (n-C14:0), EC 2.3.1.-
   H+ + NADH + Trans-Tetradec-2-enoyl-[acyl-carrier protein] → Myristoyl-ACP (n-C14:0ACP) + NAD+  (cytosol)
   Genes: WP_010352203.1

24. 3-oxoacyl-[acyl-carrier-protein] synthase (n-C16:0), EC 2.3.1.86
   H+ + Malonyl-[acyl-carrier protein] + Myristoyl-ACP (n-C14:0ACP) → 3-Oxohexadecanoyl-[acyl-carrier protein] + Acyl carrier protein + CO2  (cytosol)
   Genes: ACSCB5_RS00010 [WP_010352677_1] or ACSCB5_RS47395 [WP_010352885_1] or fabF [WP_010354716_1]

25. 3-oxoacyl-[acyl-carrier-protein] reductase (n-C16:0), EC 2.3.1.86
   3-Oxohexadecanoyl-[acyl-carrier protein] + H+ + NADPH ⇌ R-3-hydroxypalmitoyl-[acyl-carrier protein] + NADP+  (cytosol)
   Genes: fabG [WP_010358227_1] or fabG [WP_010359927_1] or WP_078481389.1

26. 3-hydroxyacyl-[acyl-carrier-protein] dehydratase (n-C16:0), EC 4.2.1.59
   R-3-hydroxypalmitoyl-[acyl-carrier protein] → H2O + Trans-Hexadec-2-enoyl-[acyl-carrier protein]  (cytosol)

27. Enoyl-[acyl-carrier-protein] reductase (NADH) (n-C16:0), EC 1.3.1.9
   H+ + NADH + Trans-Hexadec-2-enoyl-[acyl-carrier protein] → NAD+ + Palmitoyl-ACP (n-C16:0ACP)  (cytosol)
   Genes: WP_010352203.1

28. 3-oxoacyl-[acyl-carrier-protein] synthase (n-C18:0), EC 2.3.1.41
   H+ + Malonyl-[acyl-carrier protein] + Palmitoyl-ACP (n-C16:0ACP) → 3-Oxooctadecanoyl-[acyl-carrier protein] + Acyl carrier protein + CO2  (cytosol)
   Genes: ACSCB5_RS00010 [WP_010352677_1] or fabF [WP_010354716_1]

29. 3-oxoacyl-[acyl-carrier-protein] reductase (n-C18:0), EC 1.1.1.100
   3-Oxooctadecanoyl-[acyl-carrier protein] + H+ + NADPH ⇌ (R)-3-Hydroxyoctadecanoyl-[acyl-carrier protein] + NADP+  (cytosol)
   Genes: fabG [WP_010358227_1] or fabG [WP_010359927_1] or WP_078481389.1

30. 3-hydroxyacyl-[acyl-carrier-protein] dehydratase (n-C18:0), EC 4.2.1.61
   (R)-3-Hydroxyoctadecanoyl-[acyl-carrier protein] → H2O + Trans-octadec-2-enoyl-[acyl-carrier protein]  (cytosol)

31. Enoyl-[acyl-carrier-protein] reductase (NADH) (n-C18:0), EC 1.3.1.9
   H+ + NADH + Trans-octadec-2-enoyl-[acyl-carrier protein] → NAD+ + Octadecanoyl-ACP (n-C18:0ACP)  (cytosol)
   Genes: WP_010352203.1

32. Acyl-[acyl-carrier-protein] synthetase (n-C14:0), EC 6.2.1.20
   Acyl carrier protein + ATP + Tetradecanoate (n-C14:0) → AMP + Myristoyl-ACP (n-C14:0ACP) + Diphosphate  (cytosol)
   Genes: ACSCB5_RS25735 [WP_075779881_1]

33. Acyl-[acyl-carrier-protein] synthetase  (n-C14:1), EC 6.2.1.20
   Acyl carrier protein + ATP + Tetradecenoate (n-C14:1) → AMP + Diphosphate + Cis-tetradec-7-enoyl-[acyl-carrier protein] (n-C14:1)  (cytosol)
   Genes: ACSCB5_RS25735 [WP_075779881_1]

34. 3-oxoacyl-[acyl-carrier-protein] synthase (n-C16:1), EC 2.3.1.41
   H+ + Malonyl-[acyl-carrier protein] + Cis-tetradec-7-enoyl-[acyl-carrier protein] (n-C14:1) → 3-oxo-cis-palm-9-eoyl-[acyl-carrier protein] + Acyl carrier protein + CO2  (cytosol)
   Genes: ACSCB5_RS00010 [WP_010352677_1] or fabF [WP_010354716_1]

35. 3-oxoacyl-[acyl-carrier-protein] reductase (n-C16:1), EC 1.1.1.100
   3-oxo-cis-palm-9-eoyl-[acyl-carrier protein] + H+ + NADPH → (R)-3-hydroxy-cis-palm-9-eoyl-[acyl-carrier protein] + NADP+  (cytosol)
   Genes: fabG [WP_010358227_1] or fabG [WP_010359927_1] or WP_078481389.1

36. 3-hydroxyacyl-[acyl-carrier-protein] dehydratase (n-C16:1), EC 4.2.1.61
   (R)-3-hydroxy-cis-palm-9-eoyl-[acyl-carrier protein] → H2O + Trans-3-cis-9-palmitoleoyl-[acyl-carrier protein]  (cytosol)

37. Enoyl-[acyl-carrier-protein] reductase (NADH) (n-C16:1), EC 1.3.1.9
   H+ + NADH + Trans-3-cis-9-palmitoleoyl-[acyl-carrier protein] → Cis-hexadec-9-enoyl-[acyl-carrier protein] (n-C16:1) + NAD+  (cytosol)
   Genes: WP_010352203.1

38. 3-oxoacyl-[acyl-carrier-protein] synthase (n-C18:1), EC 2.3.1.179
   H+ + Cis-hexadec-9-enoyl-[acyl-carrier protein] (n-C16:1) + Malonyl-[acyl-carrier protein] → 3-oxo-cis-vacc-11-enoyl-[acyl-carrier protein] + Acyl carrier protein + CO2  (cytosol)
   Genes: ACSCB5_RS00010 [WP_010352677_1] or fabF [WP_010354716_1]

39. 3-oxoacyl-[acyl-carrier-protein] reductase (n-C18:1), EC 1.1.1.100
   3-oxo-cis-vacc-11-enoyl-[acyl-carrier protein] + H+ + NADPH → (R)-3-hydroxy-cis-vacc-11-enoyl-[acyl-carrier protein] + NADP+  (cytosol)
   Genes: fabG [WP_010358227_1] or fabG [WP_010359927_1] or WP_078481389.1

40. 3-hydroxyacyl-[acyl-carrier-protein] dehydratase (n-C18:1), EC 4.2.1.61
   (R)-3-hydroxy-cis-vacc-11-enoyl-[acyl-carrier protein] → H2O + Trans-3-cis-11-vacceoyl-[acyl-carrier protein]  (cytosol)

41. Enoyl-[acyl-carrier-protein] reductase (NADH) (n-C18:1), EC 1.3.1.9
   H+ + NADH + Trans-3-cis-11-vacceoyl-[acyl-carrier protein] → NAD+ + Cis-octadec-11-enoyl-[acyl-carrier protein] (n-C18:1)  (cytosol)
   Genes: WP_010352203.1

42. Acyl-[acyl-carrier-protein] synthetase  (n-C16:0), EC 6.2.1.20
   Acyl carrier protein + ATP + Hexadecanoate (n-C16:0) → AMP + Palmitoyl-ACP (n-C16:0ACP) + Diphosphate  (cytosol)
   Genes: ACSCB5_RS25735 [WP_075779881_1]

43. Acyl-[acyl-carrier-protein] synthetase  (n-C16:1)
   Acyl carrier protein + ATP + Hexadecenoate (n-C16:1) → AMP + Cis-hexadec-9-enoyl-[acyl-carrier protein] (n-C16:1) + Diphosphate  (cytosol)
   Genes: ACSCB5_RS25735 [WP_075779881_1]

44. Acyl-[acyl-carrier-protein] synthetase  (n-C18:1)
   Acyl carrier protein + ATP + Octadecenoate (n-C18:1) → AMP + Cis-octadec-11-enoyl-[acyl-carrier protein] (n-C18:1) + Diphosphate  (cytosol)
   Genes: ACSCB5_RS25735 [WP_075779881_1]

45. Acyl-[acyl-carrier-protein] synthetase  (n-C12:0), EC 6.2.1.
   Acyl carrier protein + ATP + Dodecanoate (n-C12:0) → AMP + Dodecanoyl-ACP (n-C12:0ACP) + Diphosphate  (cytosol)
   Genes: ACSCB5_RS25735 [WP_075779881_1]

46. Acyl-[acyl-carrier-protein] synthetase  (n-C10:0), EC 6.2.1.20
   Acyl carrier protein + ATP + Decanoate (n-C10:0) → AMP + Decanoyl-ACP (n-C10:0ACP) + Diphosphate  (cytosol)
   Genes: ACSCB5_RS25735 [WP_075779881_1]

47. Acyl-[acyl-carrier-protein] synthetase  (n-C8:0), EC 6.2.1.
   Acyl carrier protein + ATP + Octanoate (n-C8:0) → AMP + Octanoyl-ACP (n-C8:0ACP) + Diphosphate  (cytosol)
   Genes: ACSCB5_RS25735 [WP_075779881_1]

48. Trans-2-decenoyl-ACP isomerase
   Trans-Dec-2-enoyl-[acyl-carrier protein] ⇌ Cis-dec-3-enoyl-[acyl-carrier protein] (n-C10:1)  (cytosol)

49. 3-oxoacyl-[acyl-carrier-protein] synthase (n-C12:1), EC 2.3.1.41
   Cis-dec-3-enoyl-[acyl-carrier protein] (n-C10:1) + H+ + Malonyl-[acyl-carrier protein] → 3-oxo-cis-dodec-5-enoyl-[acyl-carrier protein] + Acyl carrier protein + CO2  (cytosol)
   Genes: ACSCB5_RS00010 [WP_010352677_1] or fabF [WP_010354716_1]

50. 3-oxoacyl-[acyl-carrier-protein] reductase (n-C12:1), EC 1.1.1.100
   3-oxo-cis-dodec-5-enoyl-[acyl-carrier protein] + H+ + NADPH → (R)-3-hydroxy-cis-dodec-5-enoyl-[acyl-carrier protein] + NADP+  (cytosol)
   Genes: fabG [WP_010358227_1] or fabG [WP_010359927_1] or WP_078481389.1

51. 3-hydroxyacyl-[acyl-carrier-protein] dehydratase (n-C12:1), EC 4.2.1.61
   (R)-3-hydroxy-cis-dodec-5-enoyl-[acyl-carrier protein] → H2O + Trans-3-cis-5-dodecenoyl-[acyl-carrier protein]  (cytosol)

52. Enoyl-[acyl-carrier-protein] reductase (NADH) (n-C12:1), EC 1.3.1.9
   H+ + NADH + Trans-3-cis-5-dodecenoyl-[acyl-carrier protein] → Cis-dodec-5-enoyl-[acyl-carrier protein] (n-C12:1) + NAD+  (cytosol)
   Genes: WP_010352203.1

53. 3-oxoacyl-[acyl-carrier-protein] synthase (n-C14:1), EC 2.3.1.41
   Cis-dodec-5-enoyl-[acyl-carrier protein] (n-C12:1) + H+ + Malonyl-[acyl-carrier protein] → 3-oxo-cis-myristol-7-eoyl-[acyl-carrier protein] + Acyl carrier protein + CO2  (cytosol)
   Genes: ACSCB5_RS00010 [WP_010352677_1] or fabF [WP_010354716_1]

54. 3-oxoacyl-[acyl-carrier-protein] reductase (n-C14:1), EC 1.1.1.100
   3-oxo-cis-myristol-7-eoyl-[acyl-carrier protein] + H+ + NADPH → (R)-3-hydroxy-cis-myristol-7-eoyl-[acyl-carrier protein] + NADP+  (cytosol)
   Genes: fabG [WP_010358227_1] or fabG [WP_010359927_1] or WP_078481389.1

55. 3-hydroxyacyl-[acyl-carrier-protein] dehydratase (n-C14:1), EC 4.2.1.61
   (R)-3-hydroxy-cis-myristol-7-eoyl-[acyl-carrier protein] → H2O + Trans-3-cis-7-myristoleoyl-[acyl-carrier protein]  (cytosol)

56. Enoyl-[acyl-carrier-protein] reductase (NADH) (n-C14:1), EC 1.3.1.9
   H+ + NADH + Trans-3-cis-7-myristoleoyl-[acyl-carrier protein] → NAD+ + Cis-tetradec-7-enoyl-[acyl-carrier protein] (n-C14:1)  (cytosol)
   Genes: WP_010352203.1

57. D-alanine-D-alanine ligase (reversible), EC 6.3.2.4
   2 D-Alanine + ATP ⇌ ADP + D-Alanyl-D-alanine + H+ + Phosphate  (cytosol)
   Genes: ACSCB5_RS19625 [WP_010350407_1] or ACSCB5_RS07400 [WP_010353891_1] or WP_010358362.1 or vanA [WP_010360101_1] or ACSCB5_RS04195 [WP_078481313_1]

58. UDP-N-acetylmuramoyl-L-alanyl-D-glutamyl-meso-2,6-diaminopimeloyl-D-alanyl-D-alanine synthetase, EC 6.3.2.10
   D-Alanyl-D-alanine + ATP + UDP-N-acetylmuramoyl-L-alanyl-D-gamma-glutamyl-meso-2,6-diaminopimelate → ADP + H+ + Phosphate + UDP-N-acetylmuramoyl-L-alanyl-D-glutamyl-meso-2,6-diaminopimeloyl-D-alanyl-D-alanine  (cytosol)
   Genes: ACSCB5_RS19600 [WP_010350413_1]

59. Phospho-N-acetylmuramoyl-pentapeptide-transferase (meso-2,6-diaminopimelate), EC 2.7.8.13
   Undecaprenyl phosphate + UDP-N-acetylmuramoyl-L-alanyl-D-glutamyl-meso-2,6-diaminopimeloyl-D-alanyl-D-alanine → Undecaprenyl-diphospho-N-acetylmuramoyl-L-alanyl-D-glutamyl-meso-2,6-diaminopimeloyl-D-alanyl-D-alanine + UMP  (cytosol)
   Genes: mraY [WP_010350412_1]

60. UDP-N-acetylglucosamine-N-acetylmuramyl-(pentapeptide)pyrophosphoryl-undecaprenol N-acetylglucosamine transferase, EC 2.4.1.227
   UDP-N-acetyl-D-glucosamine + Undecaprenyl-diphospho-N-acetylmuramoyl-L-alanyl-D-glutamyl-meso-2,6-diaminopimeloyl-D-alanyl-D-alanine → H+ + Undecaprenyl-diphospho-N-acetylmuramoyl-(N-acetylglucosamine)-L-ala-D-glu-meso-2,6-diaminopimeloyl-D-ala-D-ala + UDP  (cytosol)
   Genes: murG [WP_010350408_1]

61. PBP substrate translocator
   Undecaprenyl-diphospho-N-acetylmuramoyl-(N-acetylglucosamine)-L-ala-D-glu-meso-2,6-diaminopimeloyl-D-ala-D-ala [cytosol] ⇌ Undecaprenyl-diphospho-N-acetylmuramoyl-(N-acetylglucosamine)-L-ala-D-glu-meso-2,6-diaminopimeloyl-D-ala-D-ala [extracellular space]
   Genes: ACSCB5_RS23580 [WP_010350770_1]

62. Murein polymerizing transglycosylase 2 (three linked units)
   Two linked disacharide pentapeptide murein units (uncrosslinked, middle of chain) + Undecaprenyl-diphospho-N-acetylmuramoyl-(N-acetylglucosamine)-L-ala-D-glu-meso-2,6-diaminopimeloyl-D-ala-D-ala → H+ + Three linked disacharide pentapeptide murein units (uncrosslinked, middle of chain) + Undecaprenyl diphosphate  (extracellular space)
   Genes: ACSCB5_RS15180 [WP_010350931_1]

63. Murein crosslinking transpeptidase 1A:(A2pm->D-ala) (periplasm)
   Three linked disacharide pentapeptide murein units (uncrosslinked, middle of chain) → 2 D-Alanine + Three disacharide linked murein units (pentapeptide crosslinked tetrapeptide (A2pm->D-ala) tetrapeptide corsslinked tetrapeptide (A2pm->D-ala)) (middle of chain)  (extracellular space)
   Genes: ACSCB5_RS15180 [WP_010350931_1]

64. Murein D,D-carboxypeptidase (murein5px4px4p) (periplasm), EC 3.4.16.4
   H2O + Three disacharide linked murein units (pentapeptide crosslinked tetrapeptide (A2pm->D-ala) tetrapeptide corsslinked tetrapeptide (A2pm->D-ala)) (middle of chain) → D-Alanine + Three disacharide linked murein units (tetrapeptide crosslinked tetrapeptide (A2pm->D-ala) & tetrapeptide corsslinked tetrapeptide (A2pm->D-ala)) (middle of chain)  (extracellular space)
   Genes: WP_086013947.1

65. Murein polymerizing transglycosylase
   2 Undecaprenyl-diphospho-N-acetylmuramoyl-(N-acetylglucosamine)-L-ala-D-glu-meso-2,6-diaminopimeloyl-D-ala-D-ala → 2 H+ + Two linked disacharide pentapeptide murein units (uncrosslinked, middle of chain) + 2 Undecaprenyl diphosphate  (extracellular space)
   Genes: ACSCB5_RS15180 [WP_010350931_1]

66. Murein crosslinking transpeptidase 1A:(A2pm->D-ala) (periplasm)
   Two linked disacharide pentapeptide murein units (uncrosslinked, middle of chain) → D-Alanine + Two disacharide linked murein units, pentapeptide crosslinked tetrapeptide (A2pm->D-ala) (middle of chain)  (extracellular space)
   Genes: ACSCB5_RS15180 [WP_010350931_1]

67. Murein D,D-carboxypeptidase (murein5px4p) (periplasm), EC 3.4.16.4
   H2O + Two disacharide linked murein units, pentapeptide crosslinked tetrapeptide (A2pm->D-ala) (middle of chain) → D-Alanine + Two disacharide linked murein units, tetrapeptide corsslinked tetrapeptide (A2pm->D-ala) (middle of chain)  (extracellular space)
   Genes: WP_086013947.1

68. Murein crosslinking transpeptidase 1B:(A2pm->A2pm) (periplasm)
   Two linked disacharide pentapeptide murein units (uncrosslinked, middle of chain) → D-Alanyl-D-alanine + Two disacharide linked murein units, pentapeptide corsslinked tripeptide (A2pm->A2pm) (middle of chain)  (extracellular space)
   Genes: ACSCB5_RS15180 [WP_010350931_1]

69. Murein D,D-carboxypeptidase (murein5p5p) (periplasm), EC 3.4.16.4
   H2O + Two linked disacharide pentapeptide murein units (uncrosslinked, middle of chain) → D-Alanine + Two linked disacharide pentapeptide and tetrapeptide murein units (uncrosslinked, middle of chain)  (extracellular space)
   Genes: WP_086013947.1

70. Murein D,D-carboxypeptidase (murein5p4p) (periplasm), EC 3.4.16.4
   H2O + Two linked disacharide pentapeptide and tetrapeptide murein units (uncrosslinked, middle of chain) → D-Alanine + Two linked disacharide tetrapeptide murein units (uncrosslinked, middle of chain)  (extracellular space)
   Genes: WP_086013947.1

71. Fatty-acid-CoA ligase (decanoate transport via vectoral Co-A coupling)
   ATP [cytosol] + CoA [cytosol] + Decanoate (n-C10:0) [periplasm] + H+ [periplasm] → AMP [cytosol] + Decanoyl-CoA (n-C10:0CoA) [cytosol] + H+ [cytosol] + Diphosphate [cytosol]
   Genes: ACSCB5_RS04510 [WP_010351057_1] or ACSCB5_RS29715 [WP_010355814_1] or ACSCB5_RS45545 [WP_010357709_1] or ACSCB5_RS39090 [WP_010357811_1] or ACSCB5_RS30525 [WP_010359165_1] or WP_029184530.1 or WP_040837504.1 or WP_075662552.1

72. Fatty-acid-CoA thioesterase (decanoate), EC 3.1.2.2
   Decanoyl-CoA (n-C10:0CoA) + H2O → CoA + Decanoate (n-C10:0) + H+  (cytosol)
   Genes: ACSCB5_RS36060 [WP_010350192_1]

73. Fatty-acid-CoA ligase (dodecanoate transport via vectoral Co-A coupling)
   ATP [cytosol] + CoA [cytosol] + Dodecanoate (n-C12:0) [periplasm] + H+ [periplasm] → AMP [cytosol] + Dodecanoyl-CoA (n-C12:0CoA) [cytosol] + H+ [cytosol] + Diphosphate [cytosol]
   Genes: ACSCB5_RS04510 [WP_010351057_1] or ACSCB5_RS29715 [WP_010355814_1] or ACSCB5_RS45545 [WP_010357709_1] or ACSCB5_RS39090 [WP_010357811_1] or ACSCB5_RS30525 [WP_010359165_1] or WP_029184530.1 or WP_040837504.1 or WP_075662552.1

74. Fatty-acid-CoA thioesterase (dodecanoate), EC 3.1.2.2
   Dodecanoyl-CoA (n-C12:0CoA) + H2O → CoA + Dodecanoate (n-C12:0) + H+  (cytosol)
   Genes: ACSCB5_RS36060 [WP_010350192_1]

75. Fatty-acid-CoA ligase (tetradecanoate transport via vectoral Co-A coupling)
   ATP [cytosol] + CoA [cytosol] + H+ [periplasm] + Tetradecanoate (n-C14:0) [periplasm] → AMP [cytosol] + H+ [cytosol] + Diphosphate [cytosol] + Tetradecanoyl-CoA (n-C14:0CoA) [cytosol]
   Genes: ACSCB5_RS04510 [WP_010351057_1] or ACSCB5_RS29715 [WP_010355814_1] or ACSCB5_RS45545 [WP_010357709_1] or ACSCB5_RS39090 [WP_010357811_1] or ACSCB5_RS30525 [WP_010359165_1] or WP_029184530.1 or WP_040837504.1 or WP_075662552.1

76. Fatty-acid-CoA thioesterase (tetradecanoate), EC 3.1.2.2
   H2O + Tetradecanoyl-CoA (n-C14:0CoA) → CoA + H+ + Tetradecanoate (n-C14:0)  (cytosol)
   Genes: ACSCB5_RS36060 [WP_010350192_1]

77. Fatty-acid-CoA ligase (tetradecenoate transport via vectoral Co-A coupling)
   ATP [cytosol] + CoA [cytosol] + H+ [periplasm] + Tetradecenoate (n-C14:1) [periplasm] → AMP [cytosol] + H+ [cytosol] + Diphosphate [cytosol] + Tetradecenoyl-CoA (n-C14:1CoA) [cytosol]
   Genes: ACSCB5_RS04510 [WP_010351057_1] or ACSCB5_RS45545 [WP_010357709_1] or ACSCB5_RS39090 [WP_010357811_1] or WP_029184530.1 or WP_040837504.1 or WP_075662552.1

78. Fatty-acid-CoA thioesterase (tetradecenoate)
   H2O + Tetradecenoyl-CoA (n-C14:1CoA) → CoA + H+ + Tetradecenoate (n-C14:1)  (cytosol)
   Genes: ACSCB5_RS36060 [WP_010350192_1]

79. Fatty-acid-CoA ligase (hexadecanoate transport via vectoral Co-A coupling)
   ATP [cytosol] + CoA [cytosol] + H+ [periplasm] + Hexadecanoate (n-C16:0) [periplasm] → AMP [cytosol] + H+ [cytosol] + Palmitoyl-CoA (n-C16:0CoA) [cytosol] + Diphosphate [cytosol]
   Genes: ACSCB5_RS04510 [WP_010351057_1] or ACSCB5_RS29715 [WP_010355814_1] or ACSCB5_RS45545 [WP_010357709_1] or ACSCB5_RS39090 [WP_010357811_1] or ACSCB5_RS30525 [WP_010359165_1] or WP_029184530.1 or WP_040837504.1 or WP_075662552.1

80. Fatty-acid-CoA thioesterase (hexadecanoate), EC 3.1.2.22
   H2O + Palmitoyl-CoA (n-C16:0CoA) → CoA + H+ + Hexadecanoate (n-C16:0)  (cytosol)
   Genes: ACSCB5_RS36060 [WP_010350192_1]

81. Fatty-acid-CoA ligase (hexadecenoate transport via vectoral Co-A coupling)
   ATP [cytosol] + CoA [cytosol] + H+ [periplasm] + Hexadecenoate (n-C16:1) [periplasm] → AMP [cytosol] + H+ [cytosol] + Hexadecenoyl-CoA (n-C16:1CoA) [cytosol] + Diphosphate [cytosol]
   Genes: ACSCB5_RS04510 [WP_010351057_1] or ACSCB5_RS45545 [WP_010357709_1] or ACSCB5_RS39090 [WP_010357811_1] or WP_029184530.1 or WP_040837504.1 or WP_075662552.1

82. Fatty-acid-CoA thioesterase (hexadecenoate)
   H2O + Hexadecenoyl-CoA (n-C16:1CoA) → CoA + H+ + Hexadecenoate (n-C16:1)  (cytosol)
   Genes: ACSCB5_RS36060 [WP_010350192_1]

83. Fatty-acid-CoA ligase (octadecanoate transport via vectoral Co-A coupling)
   ATP [cytosol] + CoA [cytosol] + H+ [periplasm] + Octadecanoate (n-C18:0) [periplasm] → AMP [cytosol] + H+ [cytosol] + Diphosphate [cytosol] + Stearoyl-CoA (n-C18:0CoA) [cytosol]
   Genes: ACSCB5_RS04510 [WP_010351057_1] or ACSCB5_RS45545 [WP_010357709_1] or ACSCB5_RS39090 [WP_010357811_1] or WP_029184530.1 or WP_040837504.1 or WP_075662552.1

84. Fatty-acid-CoA thioesterase (octadecanoate), EC 3.1.2.2
   H2O + Stearoyl-CoA (n-C18:0CoA) → CoA + H+ + Octadecanoate (n-C18:0)  (cytosol)
   Genes: ACSCB5_RS36060 [WP_010350192_1]

85. Fatty-acid-CoA ligase (octadecenoate transport via vectoral Co-A coupling)
   ATP [cytosol] + CoA [cytosol] + H+ [periplasm] + Octadecenoate (n-C18:1) [periplasm] → AMP [cytosol] + H+ [cytosol] + Octadecenoyl-CoA (n-C18:1CoA) [cytosol] + Diphosphate [cytosol]
   Genes: ACSCB5_RS04510 [WP_010351057_1] or ACSCB5_RS45545 [WP_010357709_1] or ACSCB5_RS39090 [WP_010357811_1] or WP_029184530.1 or WP_040837504.1 or WP_075662552.1

86. Fatty-acid-CoA thioesterase (octadecenoate)
   H2O + Octadecenoyl-CoA (n-C18:1CoA) → CoA + H+ + Octadecenoate (n-C18:1)  (cytosol)
   Genes: ACSCB5_RS36060 [WP_010350192_1]

87. Fatty-acid-CoA ligase (hexanoate transport via vectoral Co-A coupling)
   ATP [cytosol] + CoA [cytosol] + H+ [periplasm] + Hexanoate (n-C6:0) [periplasm] → AMP [cytosol] + H+ [cytosol] + Hexanoyl-CoA (n-C6:0CoA) [cytosol] + Diphosphate [cytosol]
   Genes: ACSCB5_RS04510 [WP_010351057_1] or ACSCB5_RS29715 [WP_010355814_1] or ACSCB5_RS45545 [WP_010357709_1] or ACSCB5_RS39090 [WP_010357811_1] or ACSCB5_RS30525 [WP_010359165_1] or WP_029184530.1 or WP_040837504.1 or WP_075662552.1

88. Fatty-acid-CoA thioesterase (hexanoate)
   H2O + Hexanoyl-CoA (n-C6:0CoA) → CoA + H+ + Hexanoate (n-C6:0)  (cytosol)
   Genes: ACSCB5_RS36060 [WP_010350192_1]

89. Fatty-acid-CoA ligase (octanoate transport via vectoral Co-A coupling)
   ATP [cytosol] + CoA [cytosol] + H+ [periplasm] + Octanoate (n-C8:0) [periplasm] → AMP [cytosol] + H+ [cytosol] + Octanoyl-CoA (n-C8:0CoA) [cytosol] + Diphosphate [cytosol]
   Genes: ACSCB5_RS04510 [WP_010351057_1] or ACSCB5_RS29715 [WP_010355814_1] or ACSCB5_RS45545 [WP_010357709_1] or ACSCB5_RS39090 [WP_010357811_1] or ACSCB5_RS30525 [WP_010359165_1] or WP_029184530.1 or WP_040837504.1 or WP_075662552.1

90. Fatty-acid-CoA thioesterase (octanoate)
   H2O + Octanoyl-CoA (n-C8:0CoA) → CoA + H+ + Octanoate (n-C8:0)  (cytosol)
   Genes: ACSCB5_RS36060 [WP_010350192_1]

91. Glucosamine-1-phosphate N-acetyltransferase, EC 2.3.1.157
   Acetyl-CoA + D-Glucosamine 1-phosphate → N-Acetyl-D-glucosamine 1-phosphate + CoA + H+  (cytosol)
   Genes: glmU [WP_010354883_1] or ACSCB5_RS01665 [WP_010356604_1]

92. UDP-N-acetylglucosamine diphosphorylase, EC 2.7.7.23
   N-Acetyl-D-glucosamine 1-phosphate + H+ + UTP → Diphosphate + UDP-N-acetyl-D-glucosamine  (cytosol)
   Genes: glmU [WP_010354883_1] or ACSCB5_RS01665 [WP_010356604_1]

93. UDP-N-acetylglucosamine 1-carboxyvinyltransferase, EC 2.5.1.7
   Phosphoenolpyruvate + UDP-N-acetyl-D-glucosamine → Phosphate + UDP-N-acetyl-3-O-(1-carboxyvinyl)-D-glucosamine  (cytosol)
   Genes: ACSCB5_RS40745 [WP_010352067_1] or ACSCB5_RS05680 [WP_010353095_1] or murA [WP_010356233_1] or ACSCB5_RS04285 [WP_010359185_1]

94. UDP-N-acetylenolpyruvoylglucosamine reductase, EC 1.3.1.98
   H+ + NADPH + UDP-N-acetyl-3-O-(1-carboxyvinyl)-D-glucosamine → NADP+ + UDP-N-acetylmuramate  (cytosol)
   Genes: ACSCB5_RS13290 [WP_010354300_1]

95. UDP-N-acetylmuramoyl-L-alanine synthetase, EC 6.3.2.8
   L-Alanine + ATP + UDP-N-acetylmuramate → ADP + H+ + Phosphate + UDP-N-acetylmuramoyl-L-alanine  (cytosol)
   Genes: murC [WP_010353194_1]

96. UDP-N-acetylmuramoyl-L-alanyl-D-glutamate synthetase, EC 6.3.2.9
   ATP + D-Glutamate + UDP-N-acetylmuramoyl-L-alanine → ADP + H+ + Phosphate + UDP-N-acetylmuramoyl-L-alanyl-D-glutamate  (cytosol)
   Genes: murD [WP_040835259_1]

97. UDP-N-acetylmuramoyl-L-alanyl-D-glutamyl-meso-2,6-diaminopimelate synthetase, EC 6.3.2.13
   Meso-2,6-Diaminoheptanedioate + ATP + UDP-N-acetylmuramoyl-L-alanyl-D-glutamate → ADP + H+ + Phosphate + UDP-N-acetylmuramoyl-L-alanyl-D-gamma-glutamyl-meso-2,6-diaminopimelate  (cytosol)
   Genes: ACSCB5_RS19595 [WP_010350414_1] or ACSCB5_RS24830 [WP_010355487_1]

98. Alpha-D-glucose cytidylyltransferase, EC 2.7.7.33
   CTP + D-Glucose 1-phosphate + H+ ⇌ Diphosphate + CDP-glucose  (cytosol)
   Genes: ACSCB5_RS42355 [WP_010360369_1]

99. CDP glucose 4 6 dehydratase, EC 4.2.1.45
   CDP-glucose → H2O + CDP-4-dehydro-6-deoxy-D-glucose  (cytosol)

100. CDP 4 dehydro 6 deoxyglucose reductase
   H+ + NADH + CDP-4-dehydro-6-deoxy-D-glucose → H2O + NAD+ + CDP-4-dehydro-3-6-dideoxy-D-glucose  (cytosol)

101. CDP abequose synthase
   H+ + NADH + CDP-4-dehydro-3-6-dideoxy-D-glucose → NAD+ + CDP-abequose  (cytosol)

102. Abequosyl transferase
   CDP-abequose + Undecaprenyl diphosphate galactose-rhamnose-mannose → CDP + H+ + Undecaprenyl diphosphate galactose-rhamnose-mannose-abequose  (cytosol)

103. O-antigen Acetyl-Transferase
   Acetyl-CoA + Undecaprenyl diphosphate galactose-rhamnose-mannose-abequose → CoA + Undecaprenyl diphosphate galactose-rhamnose-mannose-abequose-acetyl  (cytosol)

104. Glucose-1-phosphate thymidylyltransferase, EC 2.7.7.24
   DTTP + D-Glucose 1-phosphate + H+ → DTDPglucose + Diphosphate  (cytosol)
   Genes: rfbA [WP_010355347_1] or ACSCB5_RS42355 [WP_010360369_1]

105. DTDPglucose 4,6-dehydratase, EC 4.2.1.46
   DTDPglucose → DTDP-4-dehydro-6-deoxy-D-glucose + H2O  (cytosol)
   Genes: ACSCB5_RS20740 [WP_010352413_1] or ACSCB5_RS47325 [WP_010352871_1] or rfbB [WP_010355346_1]

106. DTDP-4-dehydrorhamnose 3,5-epimerase, EC 5.1.3.13
   DTDP-4-dehydro-6-deoxy-D-glucose → DTDP-4-dehydro-6-deoxy-L-mannose  (cytosol)
   Genes: rfbC [WP_010355348_1] or ACSCB5_RS42390 [WP_010359405_1]

107. DTDP-4-dehydrorhamnose reductase, EC 1.1.1.133
   DTDP-4-dehydro-6-deoxy-L-mannose + H+ + NADPH → DTDP-L-rhamnose + NADP+  (cytosol)
   Genes: rfbD [WP_010355345_1]

108. Rhamnosyl transferase
   DTDP-L-rhamnose + Undecaprenyl diphosphate galactose → DTDP + H+ + Undecaprenyl diphosphate galactose-rhamnose  (cytosol)

109. Mannosyl transferase
   GDP-D-mannose + Undecaprenyl diphosphate galactose-rhamnose → GDP + H+ + Undecaprenyl diphosphate galactose-rhamnose-mannose  (cytosol)

110. UTP-glucose-1-phosphate uridylyltransferase (irreversible), EC 2.7.7.9
   D-Glucose 1-phosphate + H+ + UTP → Diphosphate + UDPglucose  (cytosol)
   Genes: ACSCB5_RS46935 [WP_010352792_1] or galU [WP_010354026_1] or ACSCB5_RS18200 [WP_010359663_1]

111. UDPglucose 6-dehydrogenase, EC 1.1.1.22
   H2O + 2 NAD+ + UDPglucose → 3 H+ + 2 NADH + UDP-D-glucuronate  (cytosol)
   Genes: ACSCB5_RS12570 [WP_010351760_1] or ACSCB5_RS32985 [WP_010352163_1] or ACSCB5_RS37480 [WP_010352360_1]

112. Glutamine-fructose-6-phosphate transaminase, EC 2.6.1.16
   D-Fructose 6-phosphate + L-Glutamine → D-Glucosamine 6-phosphate + L-Glutamate  (cytosol)
   Genes: glmS [WP_010350207_1] or glmS [WP_010351712_1] or ACSCB5_RS47780 [WP_010352964_1]

113. Phosphoglucosamine mutase, EC 5.4.2.10
   D-Glucosamine 1-phosphate ⇌ D-Glucosamine 6-phosphate  (cytosol)

114. Glutamate racemase, EC 5.1.1.3
   D-Glutamate ⇌ L-Glutamate  (cytosol)
   Genes: ACSCB5_RS47625 [WP_029183740_1]

115. Murein D,D-carboxypeptidase (murein5p3p) (periplasm), EC 3.4.16.4
   H2O + Two linked disacharide pentapeptide and tripeptide murein units (uncrosslinked, middle of chain) → D-Alanine + Two linked disacharide tetrapeptide and tripeptide murein units (uncrosslinked, middle of chain)  (extracellular space)
   Genes: WP_086013947.1

116. Myo-inositol 1-phosphatase, EC 3.1.3.25
   H2O + 1D-myo-Inositol 1-phosphate → Myo-Inositol + Phosphate  (cytosol)
   Genes: ACSCB5_RS05990 [WP_010353032_1] or hisN [WP_010353645_1] or ACSCB5_RS03525 [WP_010355054_1] or WP_040835657.1

117. Undecaprenyl-diphosphatase
   H2O + Undecaprenyl diphosphate → H+ + Phosphate + Undecaprenyl phosphate  (cytosol)
   Genes: ACSCB5_RS24350 [WP_010354043_1] or ACSCB5_RS40445 [WP_010355705_1]

118. Undecaprenol-phosphate galactosephosphotransferase
   2 H+ + Undecaprenyl phosphate + UDPgalactose → UMP + Undecaprenyl diphosphate galactose  (cytosol)

119. GDP-mannose phyrophosphatase, EC 3.6.1.21
   GDP-D-mannose + H2O → GMP + 2 H+ + D-Mannose 1-phosphate  (cytosol)
   Genes: ACSCB5_RS47105 [WP_010352826_1]

120. Mannose-1-phosphate guanylyltransferase (GDP), EC 2.7.7.22
   GDP + H+ + D-Mannose 1-phosphate → GDP-D-mannose + Phosphate  (cytosol)
   Genes: manB [WP_010352386_1]

Genes: fabG, WP_078481389.1, ACSCB5_RS00010, ACSCB5_RS47395, fabF, ACSCB5_RS25735, ACSCB5_RS19625, ACSCB5_RS07400, WP_010358362.1, vanA, ACSCB5_RS04195, WP_010352203.1, ACSCB5_RS36060, ACSCB5_RS04510, ACSCB5_RS29715, ACSCB5_RS45545, ACSCB5_RS39090, ACSCB5_RS30525, WP_029184530.1, WP_040837504.1, WP_075662552.1, glmU, ACSCB5_RS01665, ACSCB5_RS42355, rfbA, ACSCB5_RS46935, galU, ACSCB5_RS18200, ACSCB5_RS47105, glmS, ACSCB5_RS47780, ACSCB5_RS47625, manB, ACSCB5_RS15180, WP_086013947.1, ACSCB5_RS05990, hisN, ACSCB5_RS03525, WP_040835657.1, mraY, rfbC, ACSCB5_RS42390, rfbD, ACSCB5_RS20740, ACSCB5_RS47325, rfbB, ACSCB5_RS19595, ACSCB5_RS24830, ACSCB5_RS23580, ACSCB5_RS40745, ACSCB5_RS05680, murA, ACSCB5_RS04285, murG, murD, murC, ACSCB5_RS13290, ACSCB5_RS24350, ACSCB5_RS40445, ACSCB5_RS12570, ACSCB5_RS32985, ACSCB5_RS37480, ACSCB5_RS19600